One subsystem of AGORA2 Anaerostipes hadrus ERR2221197, a genome-scale metabolic model of Anaerostipes hadrus ERR2221197, version 2.01: 17 reactions and 32 genes.

- Aminoacetaldehyde + H2O + NAD+ <=> Glycine + 2 H+ + NADH in the cytosol. aldehyde dehydrogenase (aminoacetaldehyde, nad[c]) (EC 1.2.1.3), encoded by ERR2221197.contigs.RAST.CDS.1804.
- D-Glyceraldehyde + H+ + NADH <=> Glycerol + NAD+ in the cytosol. alcohol dehydrogenase (glycerol) (EC 1.1.1.1), encoded by ERR2221197.contigs.RAST.CDS.1688 or ERR2221197.contigs.RAST.CDS.1356.
- butanol + NAD+ <=> Butanal + H+ + NADH in the cytosol. alcohol dehydrogenase (butanol) (EC 1.1.1.-), encoded by (ERR2221197.contigs.RAST.CDS.1355 or ERR2221197.contigs.RAST.CDS.91) and unknown gene.
- 2 Ferricytochrome c + L-lactate => 2 Ferrocytochrome C + 2 H+ + Pyruvate in the cytosol. L-Lactate dehydrogenase, irreversible, encoded by ERR2221197.contigs.RAST.CDS.2419 or ERR2221197.contigs.RAST.CDS.1330.
- D-lactate + NAD+ <=> H+ + NADH + Pyruvate in the cytosol. D-Lactate Dehydrogenase (EC 1.1.1.28), no gene assigned.
- CoA + Pyruvate => Acetyl-CoA + Formate in the cytosol. pyruvate formate lyase (EC 2.3.1.54), encoded by (ERR2221197.contigs.RAST.CDS.216 or ERR2221197.contigs.RAST.CDS.175 or ERR2221197.contigs.RAST.CDS.2316 or ERR2221197.contigs.RAST.CDS.697 or ERR2221197.contigs.RAST.CDS.117) or (ERR2221197.contigs.RAST.CDS.176 or ERR2221197.contigs.RAST.CDS.116 or ERR2221197.contigs.RAST.CDS.2317 or ERR2221197.contigs.RAST.CDS.217 or ERR2221197.contigs.RAST.CDS.698).
- Acetyl-CoA + Carboxybiotin-carboxyl-carrier protein => Holocarboxylase (biotin covalent bound to Lys residue of apoC) + Malonyl-CoA in the cytosol. Acetyl-CoA:carbon-dioxide ligase (ADP-forming) (EC 6.4.1.2), encoded by (ERR2221197.contigs.RAST.CDS.1811 or ERR2221197.contigs.RAST.CDS.1934) and (ERR2221197.contigs.RAST.CDS.1935 or ERR2221197.contigs.RAST.CDS.1811).
- Acetyl-CoA + CO2 + Reduced ferredoxin <=> CoA + Oxidized ferredoxin + H+ + Pyruvate in the cytosol. Pyruvate-flavodoxin oxidoreductase (EC 1.2.7.-) (EC 1.2.7.1), encoded by ERR2221197.contigs.RAST.CDS.227 or ERR2221197.contigs.RAST.CDS.230 or ERR2221197.contigs.RAST.CDS.229 or ERR2221197.contigs.RAST.CDS.228 or ERR2221197.contigs.RAST.CDS.1894.
- Acetyl-CoA + phosphate <=> Acetyl phosphate + CoA in the cytosol. phosphotransacetylase (EC 2.3.1.8), encoded by ERR2221197.contigs.RAST.CDS.847.
- Acetate + ATP <=> Acetyl phosphate + ADP in the cytosol. acetate kinase (EC 2.7.2.1), encoded by ERR2221197.contigs.RAST.CDS.846.
- Acetyl phosphate + H2O => Acetate + H+ + phosphate in the cytosol. acylphosphatase (2) (EC 3.6.1.7), encoded by ERR2221197.contigs.RAST.CDS.854.
- L-lactate + Ubiquinone-8 => Pyruvate + Ubiquinol-8 in the cytosol. L-Lactate dehydrogenase (ubiquinone) (EC 1.1.2.3), encoded by ERR2221197.contigs.RAST.CDS.2419 or ERR2221197.contigs.RAST.CDS.1330.
- L-lactate + Menaquinone 8 => Menaquinol 8 + Pyruvate in the cytosol. L-Lactate dehydrogenase (menaquinone) (EC 1.1.2.3), encoded by ERR2221197.contigs.RAST.CDS.2419 or ERR2221197.contigs.RAST.CDS.1330.
- L-malate + NADP+ => CO2 + NADPH + Pyruvate in the cytosol. Malic Enzyme (NADP) (EC 1.1.1.40), encoded by ERR2221197.contigs.RAST.CDS.1525.
- Dihydroxyacetone phosphate => methylglyoxal + phosphate in the cytosol. Methylglyoxal Synthase (EC 4.2.3.3), encoded by ERR2221197.contigs.RAST.CDS.816.
- Reduced glutathione + methylglyoxal => (R)-S-lactoylglutathionate(1-) in the cytosol. Lactoylglutathione Lyase (EC 4.4.1.5), encoded by ERR2221197.contigs.RAST.CDS.2414.
- H2O + (R)-S-lactoylglutathionate(1-) => Reduced glutathione + H+ + D-lactate in the cytosol. Hydroxyacylglutathione Hydrolase (EC 3.1.2.6), encoded by ERR2221197.contigs.RAST.CDS.1785.

Subsystem: Pyruvate metabolism